Organism: Paenibacillus whitsoniae. Proteins placed by automatic annotation (unreviewed entries).

Sub-pathway: L-cysteine from L-serine
Step 1 of 2: serine O-acetyltransferase (EC 2.3.1.30). Genes: cysE (EJQ19_25825, A0A430J733)
  L-serine + acetyl-CoA = O-acetyl-L-serine + CoA [RHEA:24560]
Step 2 of 2: cysteine synthase (EC 2.5.1.47). Genes: cysK (EJQ19_15700, A0A3S0C985), cysK (EJQ19_29320, A0A430J4X1), cysK (EJQ19_13910, A0A430JDH0)
  O-acetyl-L-serine + hydrogen sulfide = L-cysteine + acetate [RHEA:14829]

Pathway: L-cysteine biosynthesis (amino-acid biosynthesis) in Paenibacillus whitsoniae.
